EMBL GEMs Petrimonas mucosa, a genome-scale metabolic model of Petrimonas mucosa: subsystems with one or two reactions
The model file names no subsystems; reactions are grouped by the subsystem or pathway that their identifiers have in BiGG, VMH, KEGG or MetaCyc, so a group may be only a fragment of its pathway.

Ubiquinone and other terpenoid-quinone biosynthesis
- 2-Oxoglutarate + H+ + Isochorismate -> 2-Succinyl-6-hydroxy-2,4-cyclohexadiene-1-carboxylate + CO2 + Pyruvate in the cytosol. 2 succinyl 6 hydroxy 2 4 cyclohexadiene 1 carboxylate synthase (EC 2.2.1.9, 2.5.1.64, 4.1.1.71), encoded by WP_071136116.1.

Tyrosine metabolism
- H2O + NAD+ + 2-Hydroxy-5-carboxymethylmuconate-Semialdehyde -> 2 H+ + NADH + 5-Carboxymethyl-2-hydroxymuconate in the cytosol. 4 carboxy 2 hydroxymuconate 6 semialdehyde dehydrogenase (EC 1.2.1.60), no gene assigned.
- 2-Hydroxyhepta-2-4-dienedioate <-> 2-Oxohept-3-ene-1,7-dioate in the cytosol. 2-hydroxyhepta-2,4-diene-1,7-dioate isomerase, encoded by WP_071136013.1.

Propanoate metabolism
- ATP + CoA + Propionate (n-C3:0) -> AMP + Propanoyl-CoA + Diphosphate in the cytosol. Acetyl-CoA synthase (propionate) (EC 6.2.1.17), encoded by WP_071137458.1.
- ATP + Bicarbonate + Propanoyl-CoA -> ADP + H+ + (S)-Methylmalonyl-CoA + Phosphate in the cytosol. Propionyl-CoA carboxylase (EC 6.4.1.3), encoded by WP_071137117.1 or (WP_071136451.1 and WP_071136453.1).

Alternate Carbon, Butanediol Metabolism
- CoA + NAD+ + R Acetoin -> Acetaldehyde + Acetyl-CoA + H+ + NADH in the cytosol. Acetoin dehydrogenase, encoded by WP_071136639.1 and WP_071136825.1 and WP_071136827.1 and WP_071138250.1.

Nucleotides
- DAMP + DATP <-> 2 DADP in the cytosol. Adenylate kinase (d form), encoded by WP_071136021.1.

IMP Biosynthesis
- 5-amino-1-(5-phospho-D-ribosyl)imidazole + CO2 <-> 5-amino-1-(5-phospho-D-ribosyl)imidazole-4-carboxylate + H+ in the cytosol. Phosphoribosylaminoimidazole carboxylase (EC 4.1.1.21), encoded by WP_071136579.1.

Tryptophan metabolism
- H2O + NAD+ + Indole 3 acetaldehyde -> 2 H+ + NADH + Indole 3 acetate in the cytosol. Aldehyde dehydrogenase (indole-3-acetaldehyde, NAD) (EC 1.2.1.3), no gene assigned.
- 2-Oxoglutarate + L-Tryptophan <-> L-Glutamate + Indolepyruvate in the cytosol. Tryptophan transaminase (EC 2.6.1.27), encoded by WP_071137761.1.

Purine metabolism
- Allantoin [extracellular space] + H+ [extracellular space] <-> Allantoin [cytosol] + H+ [cytosol]. Allantoin transport in via proton symport, no gene assigned.
- ATP + IDP -> ADP + ITP in the cytosol. Nucleoside diphosphate kinase  ATPIDP (EC 2.7.4.6), encoded by WP_071138375.1.

Phenylalanine, tyrosine and tryptophan biosynthesis
- Chorismate + Ammonium -> Anthranilate + H+ + H2O + Pyruvate in the cytosol. Anthranilate synthase 2 (EC 4.1.3.27), encoded by WP_071136042.1 and WP_071138151.1.

Starch and sucrose metabolism
- H2O + Cellobiose -> 2 D-Glucose in the cytosol. Beta-glucosidase (EC 3.2.1.74), encoded by WP_083373164.1.
- H2O + Maltose -> 2 D-Glucose in the cytosol. Alpha glucosidase (EC 3.2.1.20), encoded by WP_071136682.1.

Coenzymes and prosthetic groups
- Dethiobiotin + 2 Sulfur -> Biotin + H+ + Hydrogen sulfide in the cytosol. Biotin synthase (EC 2.8.1.6), no gene assigned.

Folate biosynthesis
- Dihydroneopterin -> Glycolaldehyde + 2 Amino 4 hydroxy 6 hydroxymethyl 7 8 dihydropteridine in the cytosol. Dihydroneopterin aldolase, encoded by WP_071137128.1.
- Chorismate + Ammonium -> 4-amino-4-deoxychorismate + H2O in the cytosol. PABB (EC 2.6.1.85), encoded by WP_071137866.1.

Riboflavin metabolism
- GTP + 3 H2O -> Formate + 2 H+ + Diphosphate + 2 5 Diamino 6 hydroxy 4 5 phosphoribosylamino pyrimidine in the cytosol. GTP cyclohydrolase II, encoded by WP_071136743.1.
- H+ + H2O + 2 5 Diamino 6 hydroxy 4 5 phosphoribosylamino pyrimidine -> 5-Amino-6-(5'-phosphoribosylamino)uracil + Ammonium in the cytosol. Diaminohydroxyphosphoribosylaminopyrimidine deaminase, encoded by WP_071136028.1.

Pyrimidine catabolism
- 5,6-dihydrouracil + NADP+ <-> H+ + NADPH + Uracil in the cytosol. Dihydrouracil dehydrogenase (NADP) (EC 1.3.1.2), encoded by WP_071135674.1 or WP_071136274.1.

Phosphate and sulfur
- Methanesulfonate + O2 + Flavin mononucleotide reduced -> Formaldehyde + FMN + H+ + H2O + Sulfite in the cytosol. FmnRD dependent monooxygenase  methanesulfonate, no gene assigned.

Membrane bioenergetics
- FMN + H+ + NADPH -> NADP+ + Flavin mononucleotide reduced in the cytosol. FMN reductase  NADPH dependent, encoded by WP_071136995.1.

Respiratory chain
- NADP+ + Reduced ferredoxin <-> H+ + NADPH + Oxidized ferredoxin in the cytosol. FRDO (EC 1.18.1.2), encoded by WP_071136464.1 and WP_071136465.1.

Glycine, serine and threonine metabolism
- Glycine + H+ + Lipoylprotein -> CO2 + S Aminomethyldihydrolipoylprotein in the cytosol. Glycine-cleavage complex (EC 1.4.4.2), no gene assigned.

One carbon pool by folate
- 5,6,7,8-Tetrahydrofolate + S Aminomethyldihydrolipoylprotein -> 5,10-Methylenetetrahydrofolate + Ammonium + Dihydrolipolprotein in the cytosol. Glycine cleavage complex (EC 2.1.2.10), encoded by WP_071137978.1.

Glucan Metabolism
- 3 H2O + Beta-1,3/1,4-glucan (Barley, n=4, Glc beta1->3,4 Glc) -> 4 D-Glucose in the cytosol. Glucan hydrolysis by beta-1,4- and beta-1,3 glucosidase, encoded by WP_071136919.1 or WP_083373164.1.
- 5 H2O + Beta-1,3/1,4-glucan (Barley, n=6, Glc beta1->3,4 Glc) -> 6 D-Glucose in the cytosol. Glucan hydrolysis by beta-1,4- and beta-1,3 glucosidase, encoded by WP_071136919.1 or WP_083373164.1.

Calvin cycle/Pentose phosphate pathway
- (R)-S-Lactoylglutathione <-> Reduced glutathione + Methylglyoxal in the cytosol. Glyoxalase I; Ni-dependent (EC 4.4.1.5), encoded by WP_071135888.1.

Glutathione metabolism
- 2 Reduced glutathione + Hydrogen peroxide -> Oxidized glutathione + 2 H2O in the cytosol. Glutathione peridoxase (EC 1.11.1.9), encoded by WP_083373264.1.

Nitrite metabolism
- 2 H+ + NADH + Hydroxylamine -> H2O + NAD+ + Ammonium in the cytosol. Hydroxylamine reductase (EC 1.7.99.1), encoded by WP_071138211.1.
- Nitrate + Reduced thioredoxin -> H2O + Nitrite + Oxidized thioredoxin in the cytosol. NTRARz, encoded by WP_071138040.1.

Amino acids and related molecules
- L-Glutamine + 5-[(5-phospho-1-deoxyribulos-1-ylamino)methylideneamino]-1-(5-phosphoribosyl)imidazole-4-carboxamide -> 5-Amino-1-(5-Phospho-D-ribosyl)imidazole-4-carboxamide + D-erythro-1-(Imidazol-4-yl)glycerol 3-phosphate + L-Glutamate + 2 H+ in the cytosol. Imidazole glycerol 3 phosphate synthase (EC 2.4.2.-, 4.1.3.-, 4.3.2.), encoded by WP_071136900.1.

Fatty acid elongation
- Acetyl-CoA + 20 H+ + 7 Malonyl-CoA + 14 NADPH -> 7 CO2 + 8 CoA + 6 H2O + Hexadecanoate (n-C16:0) + 14 NADP+ in the cytosol. B-ketoacyl synthetase (palmitate, n-C16:0) (EC 2.3.1.85), encoded by WP_071136179.1 and WP_071136815.1.

Laminarine Metabolism
- H2O + Laminaribiose -> 2 D-Glucose in the cytosol. Laminaribiase, encoded by WP_083373164.1.
- 14 H2O + Laminarin (n=30 repeat units, beta -1,3 glc) -> 15 Laminaribiose in the extracellular space. Laminarinase (extracellular), encoded by WP_071136919.1.

Terpenoid backbone biosynthesis
- 2-C-methyl-D-erythritol 2,4-cyclodiphosphate + NADPH -> 1-hydroxy-2-methyl-2-(E)-butenyl 4-diphosphate + H2O + NADP+ in the cytosol. 2C-methyl-D-erythritol 2,4 cyclodiphosphate dehydratase, encoded by WP_071135889.1.

Inositol phosphate metabolism
- D-Glucose 6-phosphate -> 1D-myo-Inositol 1-phosphate in the cytosol. Myo Inositol 1 phosphate synthase (EC 5.5.1.4), no gene assigned.

Nicotinate and nicotinamide metabolism
- H+ + Nicotinate + 5-Phospho-alpha-D-ribose 1-diphosphate -> Nicotinate D-ribonucleotide + Diphosphate in the cytosol. NAPRTase (EC 2.4.2.11), encoded by WP_071137442.1.

Biomass and maintenance functions
- ATP + H2O -> ADP + H+ + Phosphate in the cytosol. Nucleoside-triphosphatase (ATP) (EC 3.6.4.9), encoded by WP_071135670.1 or WP_071136367.1 or WP_071137545.1.
- ATP + H2O -> ADP + H+ + Phosphate in the cytosol. ATP maintenance requirement (EC 3.6.1.15, 3.6.1.3, 3.6.1.5), spontaneous (no gene).

Nitrate Reduction Pathway
- 5 H+ + Nitrite + 2 Ferredoxin (reduced form 4:2) -> H2O + 2 Ferredoxin (oxidized form 4:2) + Hydroxylamine in the cytosol. Nitrite Reductase (hydroxylamine forming), no gene assigned.

Aromatic Acid Breakdown
- Phenylacetic acid [extracellular space] <-> Phenylacetic acid [periplasm]. Phenylacetic acid transport via outer membrane porin, encoded by WP_071135983.1.

Gluconeogenesis
- H+ + Pyruvate + Lipoamide -> CO2 + S-Acetyldihydrolipoamide in the cytosol. Pyruvate dehydrogenase (lipoamide) (EC 1.2.4.1), encoded by WP_071137065.1.
- CoA + S-Acetyldihydrolipoamide <-> Acetyl-CoA + Dihydrolipoamide in the cytosol. Pyruvate dehydrogenase (dihydrolipoamide) reversible (EC 2.3.1.12), no gene assigned.

Fatty Acid Metabolism
- H2O + Phosphatidylethanolamine (dihexadecanoyl, n-C16:0) -> 2-Acyl-sn-glycero-3-phosphoethanolamine (n-C16:0) + H+ + Hexadecanoate (n-C16:0) in the cytosol. PLIPA1E160 (EC 3.1.1.32), no gene assigned.
- H2O + Phosphatidylethanolamine (dioctadecanoyl, n-C18:0) -> 2-Acyl-sn-glycero-3-phosphoethanolamine (n-C18:0) + H+ + Octadecanoate (n-C18:0) in the cytosol. PLIPA1E180 (EC 3.1.1.32), no gene assigned.

Respiration
- ATP + Diphosphate -> ADP + Inorganic triphosphate in the cytosol. Polyphosphate kinase, encoded by WP_071137592.1 or WP_071138397.1.
- ATP + Phosphate -> ADP + Diphosphate in the cytosol. Polyphosphate kinase, encoded by WP_071137592.1 or WP_071138397.1.

Vitamins and Cofactor Biosynthesis
- D-4'-Phosphopantothenate + CTP + L-Cysteine -> N-((R)-4-Phosphopantothenoyl)-L-cysteine + CDP + H+ + Phosphate in the cytosol. Phosphopantothenate-cysteine ligase (EC 6.3.2.5), encoded by WP_071136157.1.

Vitamin B6 metabolism
- O2 + Pyridoxine -> Hydrogen peroxide + Pyridoxal in the cytosol. Pyridoxine oxidase (EC 1.4.3.5), encoded by WP_071136419.1 or WP_071136956.1.

Pyridoxine Metabolism
- 2 Hydrogen peroxide + Pyridoxamine -> 2 H2O + Ammonium + 0.5 O2 + Pyridoxal in the cytosol. Pyridoxal oxidase (EC 1.4.3.5), encoded by WP_071136419.1.

Raffinose Metabolism
- H2O + Raffinose -> D-Fructose + Melibiose in the cytosol. Raffinose hydrolyzing enzyme (EC 3.2.1.26), encoded by WP_083373102.1.

Alternate Carbon source
- H2O + Raffinose -> D-Fructose + Melibiose in the periplasm. Raffinose hydrolase (EC 3.2.1.26), no gene assigned.

PEP-dependent transporter
- Phosphoenolpyruvate [cytosol] + D-Sorbitol [extracellular space] -> Pyruvate [cytosol] + D-Sorbitol 6-phosphate [cytosol]. D-sorbitol transport via PEP:Pyr PTS, no gene assigned.

Cofactor Metabolism
- Isochorismate + Succinic semialdehyde -> 2-Succinyl-6-hydroxy-2,4-cyclohexadiene-1-carboxylate + Pyruvate in the cytosol. SHCHCS, no gene assigned.

Glyoxylate and dicarboxylate metabolism
- Glyoxylate + L-Serine <-> Glycine + Hydroxypyruvate in the cytosol. Serine-glyoxilate aminotransferase (EC 2.6.1.45), no gene assigned.

Oxidoreduction of electron transfer metabolites
- H+ + NADPH + Succinyl-CoA <-> CoA + NADP+ + Succinic semialdehyde in the cytosol. Succinyl-coA reductase (NADPH) (EC 1.2.1.76), no gene assigned.

SUC transport
- ATP [cytosol] + H2O [cytosol] + Sucrose [extracellular space] -> ADP [cytosol] + H+ [cytosol] + Phosphate [cytosol] + Sucrose [cytosol]. Sucrose transport in via ABC transport, no gene assigned.

Lipopolysaccharide biosynthesis
- DTDP-L-rhamnose + NADP+ <-> DTDP-4-dehydro-6-deoxy-L-mannose + H+ + NADPH in the cytosol. DTDP-4-dehydrorhamnose reductase (EC 1.1.1.133), encoded by WP_083373225.1.

Cofactor and Prosthetic Group Metabolism
- Hydrogen peroxide + Reduced thioredoxin -> 2 H2O + Oxidized thioredoxin in the cytosol. Hydrogen peroxide reductase (thioredoxin) (EC 1.11.1.16), encoded by (WP_071135669.1 and WP_071137587.1) or (WP_071137587.1 and WP_071138285.1).

Xylan Metabolism
- 2 H2O + Xylotriose <-> 3 D-Xylose in the cytosol. Exo-xylosidase, encoded by WP_083373164.1.
- H2O + Xylobiose <-> 2 D-Xylose in the cytosol. Exo-xylosidase, encoded by WP_083373164.1.